Chromatin organisation > post-translational histone modification
Zea mays, MapMan bin assignment (MapMan store resource 537)

Identifier: 12.3
Parent bin: Chromatin organisation
Child terms with annotated genes: Chromatin organisation > post-translational histone modification > histone methylation (125); Chromatin organisation > post-translational histone modification > histone acetylation (72); Chromatin organisation > post-translational histone modification > histone phosphorylation (17); Chromatin organisation > post-translational histone modification > PRC1 bifunctional histone ubiquitination and methylation reader complex (46)

Chromatin organisation > post-translational histone modification > histone methylation (125):
LOC100125653, LOC100191692, LOC100191882, LOC100192531, LOC100192749, LOC100193023, LOC100193058, LOC100193423, LOC100194077, LOC100194312, LOC100194363, LOC100194382, LOC100216826, LOC100216954, LOC100273130, LOC100273578, LOC100273615, LOC100273862, LOC100274000, LOC100274024, LOC100274131, LOC100274676, LOC100276211, LOC100276329, LOC100276374,
LOC100276756, LOC100278570, LOC100280021, LOC100280056, LOC100280238, LOC100280358, LOC100280497, LOC100281215, LOC100281525, LOC100281678, LOC100282875, LOC100283168, LOC100283446, LOC100284072, LOC100284501, LOC100284576, LOC100284830, LOC100284915, LOC100285586, LOC100381553, LOC100381880, LOC100383032, LOC100383419, LOC100383440, LOC100383674,
LOC100383891, LOC100501309, LOC100501391, LOC100502265, LOC100857061, LOC103626296, LOC103626493, LOC103626550, LOC103627591, LOC103627629, LOC103627761, LOC103628047, LOC103631461, LOC103631512, LOC103633287, LOC103633326, LOC103635264, LOC103635437, LOC103636371, LOC103636385, LOC103636508, LOC103636832, LOC103637334, LOC103637393, LOC103637730,
LOC103638377, LOC103639146, LOC103640927, LOC103641305, LOC103642258, LOC103643167, LOC103643335, LOC103643664, LOC103643702, LOC103647380, LOC103649567, LOC103650592, LOC103650859, LOC103650870, LOC103652281, LOC103652628, LOC103652991, LOC103653034, LOC103653787, LOC103653960, LOC103654141, LOC103654144, LOC103654986, LOC103655280, LOC109942598,
LOC109946065, LOC115072891, LOC541954, LOC541955, LOC542075, LOC542076, LOC542089, LOC542096, LOC542103, LOC542124, LOC542512, LOC542545, LOC542659, LOC542662, LOC542678, LOC542683, Zm00001d007685, Zm00001d008941, Zm00001d022469, Zm00001d032143, Zm00001d040934, Zm00001d044020, Zm00001d044165, Zm00001d045760, Zm00001d051261

Chromatin organisation > post-translational histone modification > histone acetylation (72):
- LOC100277470 (uncharacterized LOC100277470)
- LOC100276617 (histone deacetylase HDA101 pseudogene)
- Zm00001d009751
- LOC103642296 (NAD-dependent protein deacylase SRT2)
- LOC103646802 (WD40 repeat-containing protein HOS15)
- LOC109461487 (uncharacterized LOC109461487)
- Zm00001d030914
- LOC541956 (enhancer of polycomb-like protein101)
- LOC100279228 (uncharacterized LOC100279228)
- LOC100381518 (uncharacterized LOC100381518)
- LOC103647333 (uncharacterized LOC103647333)
- LOC103634765 (uncharacterized LOC103634765)
- LOC100275405 (uncharacterized LOC100275405)
- Zm00001d033410
- LOC103651525 (Chromatin modification-related protein EAF1 B)
- LOC100383928 (protein phosphatase homolog2)
- LOC100282463 (inhibitor of growth protein 5)
- LOC103652593 (chromatin modification-related protein EAF1 B)
- LOC100191624 (RuvB-like protein 1)
- LOC100272912 (uncharacterized LOC100272912)
- Zm00001d024608
- LOC103636373 (histone deacetylase HDT3-like)
- LOC103634740 (paired amphipathic helix protein Sin3-like 4)
- LOC542568 (NAD-dependent protein deacetylase SRT1)
- Zm00001d013832
- LOC100381502 (histone deacetylase complex subunit SAP18)
- Zm00001d011868
- LOC100279451 (uncharacterized LOC100279451)
- mbd111 (methyl binding domain 111)
- LOC103649898 (paired amphipathic helix protein Sin3-like 3)
- LOC100384613 (uncharacterized LOC100384613)
- LOC100282973 (uncharacterized LOC100282973)
- LOC100284260 (ruvB-like 2)
- Zm00001d030437
- LOC100274188 (chromatin modification MEAF6-like protein)
- LOC100191229 (uncharacterized LOC100191229)
- LOC541931 (histone deacetylase HDA101)
- LOC100284452 (DNA methyltransferase 1-associated protein 1)
- Zm00001d014548
- LOC100216933 (uncharacterized LOC100216933)
- LOC103641512 (WD40 repeat-containing protein HOS15)
- LOC541932 (uncharacterized LOC541932)
- LOC103636374 (histone deacetylase HDT1-like)
- LOC103628274 (chaperone protein dnaJ 6)
- LOC100384382 (uncharacterized LOC100384382)
- mbd101 (methyl-binding domain 101)
- LOC103637041 (chromatin modification-related protein EAF1 B)
- LOC103629312 (paired amphipathic helix protein Sin3-like 4)
- LOC100279759 (uncharacterized LOC100279759)
- Zm00001d047433
- LOC100194333 (histone deacetylase complex subunit SAP18)
- LOC101027153 (histone deacetylase 10)
- LOC541953 (histone deacetylase)
- LOC541883 (RPD3 histone deacetylase homolog)
- LOC100273660 (uncharacterized LOC100273660)
- LOC100282179 (uncharacterized LOC100282179)
- LOC100279470 (uncharacterized LOC100279470)
- LOC100194119 (PIF/Ping-Pong transposase family protein)
- HDA108 (histone deacetylase 108)
- LOC542355 (histone deacetylase103)
- LOC100273924 (Histone acetyltransferase HAC1)
- mbd108 (methyl-binding domain 108)
- LOC100276938 (uncharacterized LOC100276938)
- LOC103654967 (probable histone acetyltransferase HAC-like 1)
- LOC100273936 (uncharacterized LOC100273936)
- LOC542636 (histone deacetylase102)
- LOC541950 (uncharacterized LOC541950)
- LOC100193206 (uncharacterized LOC100193206)
- LOC100382790 (transformation/transcription domain-associated protein)
- LOC100274588 (uncharacterized LOC100274588)
- LOC103650456 (probable histone acetyltransferase HAC-like 3)
- LOC541972 (histone deacetylase)

Chromatin organisation > post-translational histone modification > histone phosphorylation (17):
LOC100191291, LOC100273539, LOC100282408, LOC100283454, LOC100284230, LOC100285738, LOC100286103, LOC100383451, LOC100384745, LOC100502202, LOC103634319, LOC103634938, LOC103649605, Zm00001d034166, Zm00001d040405, Zm00001d042649, Zm00001d046903

Chromatin organisation > post-translational histone modification > PRC1 bifunctional histone ubiquitination and methylation reader complex (46):
LOC100193399 LOC100193016 Zm00001d049007 LOC109944078 LOC100501853 LOC100383546 LOC100285536 LOC100283630 LOC103645322 LOC100284587 LOC100282548 LOC100283100 LOC100284916 LOC100216893 LOC100283247 Zm00001d028496 Zm00001d012979 LOC103632410 LOC100283842 LOC100216901 Zm00001d033967 LOC100192747 Zm00001d036294 LOC100192074 LOC100279769
Zm00001d009466 Zm00001d025491 Zm00001d044178 LOC100382843 LOC100283897 LOC100283532 LOC100284042 LOC103635648 LOC100193116 LOC100217096 LOC100279610 Zm00001d014699 LOC100191640 LOC100382051 LOC100286231 LOC100281596 LOC100285109 LOC100382023 LOC100273857 LOC541970 LOC103643715
